# Biosynthesis of various plant secondary metabolites - Desulfosudis oleivorans
KEGG pathway dol00999
Organism: Desulfosudis oleivorans (Prokaryotes > Bacteria > Thermodesulfobacteriota > Desulfosudis)
Projected from a reference pathway through KEGG orthologs, so not all of it need apply to this organism.
Class: Metabolism > Biosynthesis of other secondary metabolites

Reactions
- L-Methionine => S-Adenosyl-L-methionine. Orthophosphate + Diphosphate + S-Adenosyl-L-methionine <=> ATP + L-Methionine + H2O (R00177, EC 2.5.1.6). Catalysed by S-adenosylmethionine synthetase: Dole_2850.
- 3-Dehydroshikimate => 3,5-Dehydroshikimate. 3-Dehydroshikimate + NADP+ <=> 3,5-Dehydroshikimate + NADPH + H+ (R12885, EC 1.1.1.25). Catalysed by shikimate dehydrogenase: Dole_3109.
